Ribosome 30S subunit in Paenalcaligenes hominis microbial

Genome GCF_002005365.1 (Betaproteobacteria); 21 of 21 orthologous groups present.

- RpsA, Ribosomal protein S1 (COG0539): PAEH1_RS04540 (WP_077734964.1, 572 aa)
- RpsB, Ribosomal protein S2 (COG0052): PAEH1_RS02085 (WP_077733183.1, 254 aa)
- RpsC, Ribosomal protein S3 (COG0092): PAEH1_RS07995 (WP_077734088.1, 255 aa)
- RpsD, Ribosomal protein S4 or related protein (COG0522): PAEH1_RS07880 (WP_077734067.1, 207 aa)
- RpsE, Ribosomal protein S5 (COG0098): PAEH1_RS07920 (WP_077734074.1, 173 aa)
- RpsF, Ribosomal protein S6 (COG0360): PAEH1_RS12590 (WP_077734831.1, 138 aa)
- RpsG, Ribosomal protein S7 (COG0049): PAEH1_RS08095 (WP_077734103.1, 156 aa)
- RpsH, Ribosomal protein S8 (COG0096): PAEH1_RS07935 (WP_077734077.1, 130 aa)
- RpsI, Ribosomal protein S9 (COG0103): PAEH1_RS06525 (WP_077733861.1, 130 aa)
- RpsJ, Ribosomal protein S10 (COG0051): PAEH1_RS08080 (WP_077734100.1, 103 aa)
- RpsK, Ribosomal protein S11 (COG0100): PAEH1_RS07885 (WP_077734068.1, 131 aa)
- RpsL, Ribosomal protein S12 (COG0048): PAEH1_RS08100 (WP_077734104.1, 123 aa)
- RpsM, Ribosomal protein S13 (COG0099): PAEH1_RS07890 (WP_077734069.1, 121 aa)
- RpsN, Ribosomal protein S14 (COG0199): PAEH1_RS07940 (WP_077734078.1, 101 aa)
- RpsO, Ribosomal protein S15P/S13E (COG0184): PAEH1_RS05420 (WP_077733709.1, 89 aa)
- RpsP, Ribosomal protein S16 (COG0228): PAEH1_RS04175 (WP_077733518.1, 84 aa)
- RpsQ, Ribosomal protein S17 (COG0186): PAEH1_RS07980 (WP_077734085.1, 94 aa)
- RpsR, Ribosomal protein S18 (COG0238): PAEH1_RS12600 (WP_077734833.1, 91 aa)
- RpsS, Ribosomal protein S19 (COG0185): PAEH1_RS08005 (WP_077734090.1, 91 aa)
- RpsT, Ribosomal protein S20 (COG0268): PAEH1_RS03310 (WP_077733386.1, 88 aa)
- RpsU, Ribosomal protein S21 (COG0828): PAEH1_RS04075 (WP_077733504.1, 70 aa)
